L-isoleucine biosynthesis in Bacillus fungorum

Class: Amino-acid biosynthesis. Proteins placed by automatic annotation (unreviewed entries).

Sub-pathway: 2-oxobutanoate from L-threonine
Step 1 of 1: threonine ammonia-lyase (EC 4.3.1.19). Genes: ilvA (CO726_18345, A0A2G6QAN4)
  L-threonine = 2-oxobutanoate + NH4(+) [RHEA:22108]

Sub-pathway: L-isoleucine from 2-oxobutanoate
Step 1 of 4: acetolactate synthase (EC 2.2.1.6). Genes: ilvB (CO726_18365, A0A2G6QAK6), ilvN (CO726_18360, A0A2G6QAW8), CO726_07025 (A0A2G6QFZ1), ilvB (CO726_07020, A0A2G6QFZ3)
  2 pyruvate + H(+) = (2S)-2-acetolactate + CO2 [RHEA:25249]
Step 2 of 4: ketol-acid reductoisomerase (NADP(+)) (EC 1.1.1.86); ketol-acid reductoisomerase [NAD(P)(+)] (EC 1.1.1.383). Genes: ilvC (CO726_18355, A0A2G6QBX7), ilvC (CO726_07030, A0A2G6QFZ7)
  (2R)-2,3-dihydroxy-3-methylbutanoate + NADP(+) = (2S)-2-acetolactate + NADPH + H(+) [RHEA:22068]
  (2R,3R)-2,3-dihydroxy-3-methylpentanoate + NADP(+) = (S)-2-ethyl-2-hydroxy-3-oxobutanoate + NADPH + H(+) [RHEA:13493]
Step 3 of 4: dihydroxy-acid dehydratase (EC 4.2.1.9). Genes: ilvD (CO726_18350, A0A2G6QBT2)
  (2R)-2,3-dihydroxy-3-methylbutanoate = 3-methyl-2-oxobutanoate + H2O [RHEA:24809]
  (2R,3R)-2,3-dihydroxy-3-methylpentanoate = (S)-3-methyl-2-oxopentanoate + H2O [RHEA:27694]
Step 4 of 4: branched-chain-amino-acid transaminase (EC 2.6.1.42). Genes: ilvE (CO726_07015, A0A2G6QG91)
  L-isoleucine + 2-oxoglutarate = (S)-3-methyl-2-oxopentanoate + L-glutamate [RHEA:24801]
  L-leucine + 2-oxoglutarate = 4-methyl-2-oxopentanoate + L-glutamate [RHEA:18321]
  L-valine + 2-oxoglutarate = 3-methyl-2-oxobutanoate + L-glutamate [RHEA:24813]
Step 4 of 4: branched-chain-amino-acid transaminase (EC 2.6.1.42). Genes: ilvE (CO726_18370, A0A2G6QAK4)
  L-isoleucine + 2-oxoglutarate = (S)-3-methyl-2-oxopentanoate + L-glutamate [RHEA:24801]
  L-valine + 2-oxoglutarate = 3-methyl-2-oxobutanoate + L-glutamate [RHEA:24813]
  L-leucine + 2-oxoglutarate = 4-methyl-2-oxopentanoate + L-glutamate [RHEA:18321]
